Organism: Pangasianodon hypophthalmus. Proteins placed by automatic annotation (unreviewed entries).

Member: diphthine--ammonia ligase (EC 6.3.1.14). Genes: PHYPO_G00014480 (A0A5N5N4R3)
  diphthine-[translation elongation factor 2] + NH4(+) + ATP = diphthamide-[translation elongation factor 2] + AMP + diphosphate + H(+) [RHEA:19753]
Member: 2-(3-amino-3-carboxypropyl)histidine synthase (EC 2.5.1.108). Genes: PHYPO_G00053030 (A0A5N5M7N8)
  L-histidyl-[translation elongation factor 2] + S-adenosyl-L-methionine = 2-[(3S)-amino-3-carboxypropyl]-L-histidyl-[translation elongation factor 2] + S-methyl-5'-thioadenosine + H(+) [RHEA:36783]
Member: diphthine methyl ester synthase (EC 2.1.1.314). Genes: PHYPO_G00024650 (A0A5N5MVU4)
  2-[(3S)-amino-3-carboxypropyl]-L-histidyl-[translation elongation factor 2] + 4 S-adenosyl-L-methionine = diphthine methyl ester-[translation elongation factor 2] + 4 S-adenosyl-L-homocysteine + 3 H(+) [RHEA:42652]
Other members. Genes: PHYPO_G00196260 (A0A5N5PL41)

Pathway: peptidyl-diphthamide biosynthesis (protein modification) in Pangasianodon hypophthalmus.
